Molybdopterin biosynthesis in Actibacterium lipolyticum

Class: Cofactor biosynthesis. Proteins placed by automatic annotation (unreviewed entries).

Member: molybdopterin synthase (EC 2.8.1.12). Genes: moaE (COL8621_02907, A0A238KUL0)
  2 [molybdopterin-synthase sulfur-carrier protein]-C-terminal-Gly-aminoethanethioate + cyclic pyranopterin phosphate + H2O = molybdopterin + 2 [molybdopterin-synthase sulfur-carrier protein]-C-terminal Gly-Gly + 2 H(+) [RHEA:26333]
Member: molybdopterin molybdotransferase (EC 2.10.1.1). Genes: moeA_1 (COL8621_02015, A0A238KIS5), moeA_2 (COL8621_02543, A0A238KQS4), moeA_3 (COL8621_03528, A0A238L7L1)
  adenylyl-molybdopterin + molybdate = Mo-molybdopterin + AMP + H(+) [RHEA:35047]
Member: GTP 3',8-cyclase (EC 4.1.99.22). Genes: moaA (COL8621_01154, A0A238JTM0)
  GTP + AH2 + S-adenosyl-L-methionine = (8S)-3',8-cyclo-7,8-dihydroguanosine 5'-triphosphate + 5'-deoxyadenosine + L-methionine + A + H(+) [RHEA:49576]
Member: cyclic pyranopterin monophosphate synthase (EC 4.6.1.17). Genes: moaC (COL8621_02014, A0A238KID6)
  (8S)-3',8-cyclo-7,8-dihydroguanosine 5'-triphosphate = cyclic pyranopterin phosphate + diphosphate [RHEA:49580]
Other members. Genes: moaB (COL8621_02892, A0A238KUG2)
